Organism: Populus trichocarpa
Source: MapMan bin assignment (PLAZA 5.0)

Component (2):
LOC18095134, LOC7454839

Component Tim8 (2):
- LOC7456629 (mitochondrial import inner membrane translocase subunit TIM8)
- LOC7484868 (mitochondrial import inner membrane translocase subunit TIM8)

Component Tim9 (1):
LOC7454022

Component Tim10 (2):
LOC7478561 LOC7481508

Component Tim13 (2):
LOC7480123, LOC7489072

MapMan bin: Protein translocation > mitochondrion > inner mitochondrion membrane TIM22 insertion system
Identifier: 23.2.4
Parent bin: Protein translocation > mitochondrion
Child terms with annotated genes: Protein translocation > mitochondrion > inner mitochondrion membrane TIM22 insertion system > component Tim22 (2); Protein translocation > mitochondrion > inner mitochondrion membrane TIM22 insertion system > component Tim8 (2); Protein translocation > mitochondrion > inner mitochondrion membrane TIM22 insertion system > component Tim9 (1); Protein translocation > mitochondrion > inner mitochondrion membrane TIM22 insertion system > component Tim10 (2); Protein translocation > mitochondrion > inner mitochondrion membrane TIM22 insertion system > component Tim13 (2)
